Organism: Physcomitrium patens
Source: MapMan bin assignment (MapMan store resource 542)

Regulatory protein phosphatase (4):
pp3c10_6900v3.1, pp3c1_18530v3.1, pp3c5_1890v3.1, pp3c6_29530v3.1

MapMan bin: Cell division > asymmetric cell division
Identifier: 13.8
Parent bin: Cell division
Child terms with annotated genes: Cell division > asymmetric cell division > regulatory protein phosphatase (BSL) (4)
